Pathway: Pyrimidine metabolism - Streptococcus merionis
KEGG pathway smen00240
Organism: Streptococcus merionis (Prokaryotes > Bacteria > Bacilli > Streptococcus)
Derived from the reference map by orthology, which does not show that the pathway is active here.
Class: Metabolism > Nucleotide metabolism

## De novo pyrimidine biosynthesis, glutamine (+ PRPP) => UMP (module M00051, partly present)
1. L-Glutamine => Carbamoyl phosphate. 2 ATP + L-Glutamine + HCO3- + H2O <=> 2 ADP + Orthophosphate + L-Glutamate + Carbamoyl phosphate (R00575, EC 6.3.5.5). Catalysed by carbamoyl-phosphate synthase large subunit: carB (SAMEA4412692_0922); carbamoyl-phosphate synthase small subunit: carA (SAMEA4412692_0923).
2. Carbamoyl phosphate => N-Carbamoyl-L-aspartate. Carbamoyl phosphate + L-Aspartate <=> Orthophosphate + N-Carbamoyl-L-aspartate (R01397, EC 2.1.3.2). Catalysed by aspartate carbamoyltransferase catalytic subunit: pyrB (SAMEA4412692_0924).
3. N-Carbamoyl-L-aspartate <=> (S)-Dihydroorotate. (S)-Dihydroorotate + H2O <=> N-Carbamoyl-L-aspartate (R01993, EC 3.5.2.3). Catalysed by dihydroorotase: pyrC (SAMEA4412692_1107).
4. (S)-Dihydroorotate <=> Orotate. (S)-Dihydroorotate + Fumarate <=> Orotate + Succinate (R01867, EC 1.3.98.1). Catalysed by dihydroorotate dehydrogenase (fumarate): pyrDA (SAMEA4412692_1637).
5. Orotate + 5-Phospho-alpha-D-ribose 1-diphosphate <=> Orotidine 5'-phosphate. Orotidine 5'-phosphate + Diphosphate <=> Orotate + 5-Phospho-alpha-D-ribose 1-diphosphate (R01870, EC 2.4.2.10). Catalysed by orotate phosphoribosyltransferase: pyrE (SAMEA4412692_0766).
6. Orotidine 5'-phosphate => UMP. Orotidine 5'-phosphate <=> UMP + CO2 (R00965, EC 4.1.1.23). Catalysed by orotidine-5'-phosphate decarboxylase: pyrF (SAMEA4412692_0768).

## Pyrimidine deoxyribonucleotide biosynthesis, UDP => dTTP (module M00938, partly present)
1. UDP => dUDP. dUDP + Thioredoxin disulfide + H2O <=> Thioredoxin + UDP (R02018, EC 1.17.4.1). Catalysed by ribonucleoside-diphosphate reductase alpha chain: nrdE (SAMEA4412692_0707); ribonucleoside-diphosphate reductase beta chain: nrdF (SAMEA4412692_0709).
2. dUDP <=> dUTP. Reaction R02331. No gene is listed for this step.
3. dUTP => dUMP. dUTP + H2O <=> dUMP + Diphosphate (R02100, EC 3.6.1.23). Catalysed by dUTP diphosphatase: dut (SAMEA4412692_2162).
4. dUMP => dTMP. dUMP + 5,10-Methylenetetrahydrofolate <=> Dihydrofolate + dTMP (R02101, EC 2.1.1.45). Catalysed by thymidylate synthase: thyA (SAMEA4412692_0579).
5. dTMP => dTDP. ATP + dTMP <=> ADP + dTDP (R02094, EC 2.7.4.9). Catalysed by dTMP kinase: tmk (SAMEA4412692_1225).
6. dTDP <=> dTTP. Reaction R02093. No gene is listed for this step.

## Further reactions
* 3-Oxopropanoate => 3-Hydroxypropanoate. 3-Hydroxypropanoate + NADP+ <=> 3-Oxopropanoate + NADPH + H+ (R09289, EC 1.1.1.-). Catalysed by 3-hydroxy acid dehydrogenase / malonic semialdehyde reductase: ydfG (SAMEA4412692_0856).
* UMP <=> UDP. ATP + UMP <=> ADP + UDP (R00158, EC 2.7.4.22). Catalysed by uridylate kinase: pyrH (SAMEA4412692_0298).
* Uracil => UMP. UMP + Diphosphate <=> Uracil + 5-Phospho-alpha-D-ribose 1-diphosphate (R00966, EC 2.4.2.9). Catalysed by uracil phosphoribosyltransferase: upp (SAMEA4412692_1069); pyrimidine operon attenuation protein / uracil phosphoribosyltransferase: pyrR (SAMEA4412692_0925).
* UMP => Uridine. UMP + H2O <=> Uridine + Orthophosphate (R00963, EC 3.1.3.5). Catalysed by 2',3'-cyclic-nucleotide 2'-phosphodiesterase / 3'-nucleotidase / 5'-nucleotidase: yfkN (SAMEA4412692_0992).
* Uridine => UMP. ATP + Uridine <=> ADP + UMP (R00964, EC 2.7.1.48). Catalysed by uridine kinase: udk (SAMEA4412692_0179), udK (SAMEA4412692_0470).
* Uracil <=> Pseudouridine 5'-phosphate. Uracil + D-Ribose 5-phosphate <=> Pseudouridine 5'-phosphate + H2O (R01055, EC 4.2.1.70). Catalysed by pseudouridylate synthase: psuG (SAMEA4412692_1960).
* Uridine => UMP. UTP + Uridine <=> UDP + UMP (R00967). Catalysed by uridine kinase: udk, udK.
* Uridine => UMP. GTP + Uridine <=> GDP + UMP (R00968, EC 2.7.1.48). Catalysed by uridine kinase: udk, udK.
* Uridine => UMP. ITP + Uridine <=> IDP + UMP (R00970). Catalysed by uridine kinase: udk, udK.
* Uridine <=> Uracil. Uridine + Orthophosphate <=> Uracil + alpha-D-Ribose 1-phosphate (R01876, EC 2.4.2.2). Catalysed by pyrimidine-nucleoside phosphorylase: pdp (SAMEA4412692_1158).
* Uridine => UMP. dGTP + Uridine <=> dGDP + UMP (R01880). Catalysed by uridine kinase: udk, udK.
* Uridine => UMP. dTTP + Uridine <=> dTDP + UMP (R02097). Catalysed by uridine kinase: udk, udK.
* Uridine => UMP. dCTP + Uridine <=> dCDP + UMP (R02327). Catalysed by uridine kinase: udk, udK.
* Uridine => UMP. dUTP + Uridine <=> dUDP + UMP (R02332). Catalysed by uridine kinase: udk, udK.
* dUMP => dUDP. ATP + dUMP <=> ADP + dUDP (R02098, EC 2.7.4.9). Catalysed by dTMP kinase: tmk.
* dUMP => Deoxyuridine. dUMP + H2O <=> Deoxyuridine + Orthophosphate (R02102, EC 3.1.3.5). Catalysed by 2',3'-cyclic-nucleotide 2'-phosphodiesterase / 3'-nucleotidase / 5'-nucleotidase: yfkN.
* Deoxyuridine => dUMP. ATP + Deoxyuridine <=> ADP + dUMP (R02099, EC 2.7.1.21). Catalysed by thymidine kinase: tdk (SAMEA4412692_0632).
* Deoxyuridine <=> Uracil. Deoxyuridine + Orthophosphate <=> Uracil + 2-Deoxy-D-ribose 1-phosphate (R02484, EC 2.4.2.2). Catalysed by pyrimidine-nucleoside phosphorylase: pdp.
* dTMP => Thymidine. dTMP + H2O <=> Thymidine + Orthophosphate (R01569, EC 3.1.3.5). Catalysed by 2',3'-cyclic-nucleotide 2'-phosphodiesterase / 3'-nucleotidase / 5'-nucleotidase: yfkN.
* Thymidine => dTMP. ATP + Thymidine <=> ADP + dTMP (R01567, EC 2.7.1.21). Catalysed by thymidine kinase: tdk.
* Thymidine <=> Thymine + 2-Deoxy-D-ribose 1-phosphate. Thymidine + Orthophosphate <=> Thymine + 2-Deoxy-D-ribose 1-phosphate (R01570, EC 2.4.2.2). Catalysed by pyrimidine-nucleoside phosphorylase: pdp.
* UTP => dUTP. UTP + Formate <=> dUTP + CO2 + H2O (R11635, EC 1.1.98.6). Catalysed by ribonucleoside-triphosphate reductase (formate): nrdD_2 (SAMEA4412692_2057).
* Cytosine <=> Cytidine. Cytidine + Orthophosphate <=> Cytosine + alpha-D-Ribose 1-phosphate (R02296, EC 2.4.2.2). Catalysed by pyrimidine-nucleoside phosphorylase: pdp.
* Cytidine => CMP. ATP + Cytidine <=> ADP + CMP (R00513, EC 2.7.1.48). Catalysed by uridine kinase: udk, udK.
* CMP => Cytidine. CMP + H2O <=> Cytidine + Orthophosphate (R00511, EC 3.1.3.5). Catalysed by 2',3'-cyclic-nucleotide 2'-phosphodiesterase / 3'-nucleotidase / 5'-nucleotidase: yfkN.
* Cytidine => CMP. UTP + Cytidine <=> UDP + CMP (R00516). Catalysed by uridine kinase: udk, udK.
* CMP <=> CDP. ATP + CMP <=> ADP + CDP (R00512, EC 2.7.4.25). Catalysed by CMP/dCMP kinase: cmk (SAMEA4412692_0829).
* CDP => dCDP. dCDP + Thioredoxin disulfide + H2O <=> Thioredoxin + CDP (R02024, EC 1.17.4.1). Catalysed by ribonucleoside-diphosphate reductase alpha chain: nrdE; ribonucleoside-diphosphate reductase beta chain: nrdF.
* dCMP => dUMP. dCMP + H2O <=> dUMP + Ammonia (R01663, EC 3.5.4.12). Catalysed by dCMP deaminase: comEB (SAMEA4412692_1380).
* dCMP => Deoxycytidine. dCMP + H2O <=> Deoxycytidine + Orthophosphate (R01664, EC 3.1.3.5). Catalysed by 2',3'-cyclic-nucleotide 2'-phosphodiesterase / 3'-nucleotidase / 5'-nucleotidase: yfkN.
* dCMP <=> dCDP. ATP + dCMP <=> ADP + dCDP (R01665, EC 2.7.4.25). Catalysed by CMP/dCMP kinase: cmk.
* Deoxycytidine => Deoxyuridine. Deoxycytidine + H2O <=> Deoxyuridine + Ammonia (R02485, EC 3.5.4.5). Catalysed by cytidine deaminase: cdd (SAMEA4412692_1156).
* Cytidine => CMP. GTP + Cytidine <=> GDP + CMP (R00517, EC 2.7.1.48). Catalysed by uridine kinase: udk, udK.
* Cytidine => CMP. dATP + Cytidine <=> dADP + CMP (R01548). Catalysed by uridine kinase: udk, udK.
* Cytidine => Uridine. Cytidine + H2O <=> Uridine + Ammonia (R01878, EC 3.5.4.5). Catalysed by cytidine deaminase: cdd.
* Cytidine => CMP. dGTP + Cytidine <=> dGDP + CMP (R02091). Catalysed by uridine kinase: udk, udK.
* Cytidine => CMP. dCTP + Cytidine <=> dCDP + CMP (R02371). Catalysed by uridine kinase: udk, udK.
* Cytidine => CMP. dUTP + Cytidine <=> dUDP + CMP (R02372). Catalysed by uridine kinase: udk, udK.
* CTP => dCTP. CTP + Formate <=> dCTP + CO2 + H2O (R11636, EC 1.1.98.6). Catalysed by ribonucleoside-triphosphate reductase (formate): nrdD_2.
* 2',3'-Cyclic UMP => 3'-UMP. 2',3'-Cyclic UMP + H2O <=> 3'-UMP (R03538, EC 3.1.4.16). Catalysed by 2',3'-cyclic-nucleotide 2'-phosphodiesterase / 3'-nucleotidase / 5'-nucleotidase: yfkN.
* 3'-UMP => Uridine. 3'-UMP + H2O <=> Uridine + Orthophosphate (R01877, EC 3.1.3.6). Catalysed by 2',3'-cyclic-nucleotide 2'-phosphodiesterase / 3'-nucleotidase / 5'-nucleotidase: yfkN.
* 2',3'-Cyclic CMP => 3'-CMP. 2',3'-Cyclic CMP + H2O <=> 3'-CMP (R03929, EC 3.1.4.16). Catalysed by 2',3'-cyclic-nucleotide 2'-phosphodiesterase / 3'-nucleotidase / 5'-nucleotidase: yfkN.
* 3'-CMP => Cytidine. 3'-CMP + H2O <=> Cytidine + Orthophosphate (R02370, EC 3.1.3.6). Catalysed by 2',3'-cyclic-nucleotide 2'-phosphodiesterase / 3'-nucleotidase / 5'-nucleotidase: yfkN.
